# Fatty acid biosynthesis - Acinetobacter baumannii MDR-TJ
KEGG pathway abr00061
Organism: Acinetobacter baumannii MDR-TJ (Prokaryotes > Bacteria > other Gammaproteobacteria > Acinetobacter)
Genes are placed on KEGG's reference pathway by orthology. The organism may not use every step.
Class: Metabolism > Lipid metabolism

## Fatty acid biosynthesis, elongation (module M00083, complete in this genome)
(1) Acetyl-[acyl-carrier protein] + Malonyl-[acyl-carrier protein] => Acetoacetyl-[acp]. Acetyl-[acyl-carrier protein] + Malonyl-[acyl-carrier protein] <=> Acetoacetyl-[acp] + CO2 + Acyl-carrier protein (R04355, EC 2.3.1.179, 2.3.1.41). Catalysed by 3-oxoacyl-[acyl-carrier-protein] synthase I: ABTJ_02950, ABTJ_03254; 3-oxoacyl-[acyl-carrier-protein] synthase II: ABTJ_03251.
(2) Acetoacetyl-[acp] <=> (3R)-3-Hydroxybutanoyl-[acyl-carrier protein]. (3R)-3-Hydroxybutanoyl-[acyl-carrier protein] + NADP+ <=> Acetoacetyl-[acp] + NADPH + H+ (R04533, EC 1.1.1.100). Catalysed by 3-oxoacyl-[acyl-carrier protein] reductase: ABTJ_01488, ABTJ_01738, ABTJ_02262, ABTJ_02995, ABTJ_03252.
(3) (3R)-3-Hydroxybutanoyl-[acyl-carrier protein] <=> But-2-enoyl-[acyl-carrier protein]. (3R)-3-Hydroxybutanoyl-[acyl-carrier protein] <=> But-2-enoyl-[acyl-carrier protein] + H2O (R04428, EC 4.2.1.59). Catalysed by 3-hydroxyacyl-[acyl-carrier-protein] dehydratase: ABTJ_01621.
(4) But-2-enoyl-[acyl-carrier protein] <=> Butyryl-[acp]. Butyryl-[acp] + NAD+ <=> But-2-enoyl-[acyl-carrier protein] + NADH + H+ (R04429, EC 1.3.1.9). Catalysed by enoyl-[acyl-carrier protein] reductase I: ABTJ_03242. Alternatively: Butyryl-[acp] + NADP+ <=> But-2-enoyl-[acyl-carrier protein] + NADPH + H+ (R04430, EC 1.3.1.10). Catalysed by enoyl-[acyl-carrier protein] reductase I: ABTJ_03242.
(5) Butyryl-[acp] + Malonyl-[acyl-carrier protein] => 3-Oxohexanoyl-[acp]. Butyryl-[acp] + Malonyl-[acyl-carrier protein] <=> 3-Oxohexanoyl-[acp] + CO2 + Acyl-carrier protein (R04952, EC 2.3.1.179, 2.3.1.41). Catalysed by 3-oxoacyl-[acyl-carrier-protein] synthase I: ABTJ_02950, ABTJ_03254; 3-oxoacyl-[acyl-carrier-protein] synthase II: ABTJ_03251.
(6) 3-Oxohexanoyl-[acp] <=> (3R)-3-Hydroxyhexanoyl-[acyl-carrier protein]. (3R)-3-Hydroxyhexanoyl-[acyl-carrier protein] + NADP+ <=> 3-Oxohexanoyl-[acp] + NADPH + H+ (R04953, EC 1.1.1.100). Catalysed by 3-oxoacyl-[acyl-carrier protein] reductase: ABTJ_01488, ABTJ_01738, ABTJ_02262, ABTJ_02995, ABTJ_03252.
(7) (3R)-3-Hydroxyhexanoyl-[acyl-carrier protein] <=> trans-Hex-2-enoyl-[acp]. (3R)-3-Hydroxyhexanoyl-[acyl-carrier protein] <=> trans-Hex-2-enoyl-[acp] + H2O (R04954, EC 4.2.1.59). Catalysed by 3-hydroxyacyl-[acyl-carrier-protein] dehydratase: ABTJ_01621.
(8) trans-Hex-2-enoyl-[acp] <=> Hexanoyl-[acp]. Hexanoyl-[acp] + NAD+ <=> trans-Hex-2-enoyl-[acp] + NADH + H+ (R04955, EC 1.3.1.9). Catalysed by enoyl-[acyl-carrier protein] reductase I: ABTJ_03242. Alternatively: Hexanoyl-[acp] + NADP+ <=> trans-Hex-2-enoyl-[acp] + NADPH + H+ (R04956, EC 1.3.1.10). Catalysed by enoyl-[acyl-carrier protein] reductase I: ABTJ_03242.
(9) Hexanoyl-[acp] + Malonyl-[acyl-carrier protein] => 3-Oxooctanoyl-[acp]. Hexanoyl-[acp] + Malonyl-[acyl-carrier protein] <=> 3-Oxooctanoyl-[acp] + CO2 + Acyl-carrier protein (R04957, EC 2.3.1.179, 2.3.1.41). Catalysed by 3-oxoacyl-[acyl-carrier-protein] synthase I: ABTJ_02950, ABTJ_03254; 3-oxoacyl-[acyl-carrier-protein] synthase II: ABTJ_03251.
(10) 3-Oxooctanoyl-[acp] <=> (3R)-3-Hydroxyoctanoyl-[acyl-carrier protein]. (3R)-3-Hydroxyoctanoyl-[acyl-carrier protein] + NADP+ <=> 3-Oxooctanoyl-[acp] + NADPH + H+ (R04536, EC 1.1.1.100). Catalysed by 3-oxoacyl-[acyl-carrier protein] reductase: ABTJ_01488, ABTJ_01738, ABTJ_02262, ABTJ_02995, ABTJ_03252.
(11) (3R)-3-Hydroxyoctanoyl-[acyl-carrier protein] <=> trans-Oct-2-enoyl-[acp]. (3R)-3-Hydroxyoctanoyl-[acyl-carrier protein] <=> trans-Oct-2-enoyl-[acp] + H2O (R04537, EC 4.2.1.59). Catalysed by 3-hydroxyacyl-[acyl-carrier-protein] dehydratase: ABTJ_01621.
(12) trans-Oct-2-enoyl-[acp] <=> Octanoyl-[acp]. Octanoyl-[acp] + NAD+ <=> trans-Oct-2-enoyl-[acp] + NADH + H+ (R04958, EC 1.3.1.9). Catalysed by enoyl-[acyl-carrier protein] reductase I: ABTJ_03242. Alternatively: Octanoyl-[acp] + NADP+ <=> trans-Oct-2-enoyl-[acp] + NADPH + H+ (R04959, EC 1.3.1.10). Catalysed by enoyl-[acyl-carrier protein] reductase I: ABTJ_03242.
(13) Octanoyl-[acp] + Malonyl-[acyl-carrier protein] => 3-Oxodecanoyl-[acp]. Octanoyl-[acp] + Malonyl-[acyl-carrier protein] <=> 3-Oxodecanoyl-[acp] + CO2 + Acyl-carrier protein (R04960, EC 2.3.1.179, 2.3.1.41). Catalysed by 3-oxoacyl-[acyl-carrier-protein] synthase I: ABTJ_02950, ABTJ_03254; 3-oxoacyl-[acyl-carrier-protein] synthase II: ABTJ_03251.
(14) 3-Oxodecanoyl-[acp] <=> (3R)-3-Hydroxydecanoyl-[acyl-carrier protein]. (3R)-3-Hydroxydecanoyl-[acyl-carrier protein] + NADP+ <=> 3-Oxodecanoyl-[acp] + NADPH (R04534, EC 1.1.1.100). Catalysed by 3-oxoacyl-[acyl-carrier protein] reductase: ABTJ_01488, ABTJ_01738, ABTJ_02262, ABTJ_02995, ABTJ_03252.
(15) (3R)-3-Hydroxydecanoyl-[acyl-carrier protein] <=> trans-Dec-2-enoyl-[acp]. (3R)-3-Hydroxydecanoyl-[acyl-carrier protein] <=> trans-Dec-2-enoyl-[acp] + H2O (R04535, EC 4.2.1.59). Catalysed by 3-hydroxyacyl-[acyl-carrier-protein] dehydratase: ABTJ_01621.
(16) trans-Dec-2-enoyl-[acp] <=> Decanoyl-[acp]. Decanoyl-[acp] + NAD+ <=> trans-Dec-2-enoyl-[acp] + NADH + H+ (R04961, EC 1.3.1.9). Catalysed by enoyl-[acyl-carrier protein] reductase I: ABTJ_03242. Alternatively: Decanoyl-[acp] + NADP+ <=> trans-Dec-2-enoyl-[acp] + NADPH + H+ (R04962, EC 1.3.1.10). Catalysed by enoyl-[acyl-carrier protein] reductase I: ABTJ_03242.
(17) Decanoyl-[acp] + Malonyl-[acyl-carrier protein] => 3-Oxododecanoyl-[acp]. Decanoyl-[acp] + Malonyl-[acyl-carrier protein] <=> 3-Oxododecanoyl-[acp] + CO2 + Acyl-carrier protein (R04963, EC 2.3.1.179, 2.3.1.41). Catalysed by 3-oxoacyl-[acyl-carrier-protein] synthase I: ABTJ_02950, ABTJ_03254; 3-oxoacyl-[acyl-carrier-protein] synthase II: ABTJ_03251.
(18) 3-Oxododecanoyl-[acp] <=> (3R)-3-Hydroxydodecanoyl-[acyl-carrier protein]. (3R)-3-Hydroxydodecanoyl-[acyl-carrier protein] + NADP+ <=> 3-Oxododecanoyl-[acp] + NADPH + H+ (R04964, EC 1.1.1.100). Catalysed by 3-oxoacyl-[acyl-carrier protein] reductase: ABTJ_01488, ABTJ_01738, ABTJ_02262, ABTJ_02995, ABTJ_03252.
(19) (3R)-3-Hydroxydodecanoyl-[acyl-carrier protein] <=> trans-Dodec-2-enoyl-[acp]. (3R)-3-Hydroxydodecanoyl-[acyl-carrier protein] <=> trans-Dodec-2-enoyl-[acp] + H2O (R04965, EC 4.2.1.59). Catalysed by 3-hydroxyacyl-[acyl-carrier-protein] dehydratase: ABTJ_01621.
(20) trans-Dodec-2-enoyl-[acp] <=> Dodecanoyl-[acyl-carrier protein]. Dodecanoyl-[acyl-carrier protein] + NAD+ <=> trans-Dodec-2-enoyl-[acp] + NADH + H+ (R04724, EC 1.3.1.9). Catalysed by enoyl-[acyl-carrier protein] reductase I: ABTJ_03242. Alternatively: Dodecanoyl-[acyl-carrier protein] + NADP+ <=> trans-Dodec-2-enoyl-[acp] + NADPH + H+ (R04725, EC 1.3.1.10). Catalysed by enoyl-[acyl-carrier protein] reductase I: ABTJ_03242.
(21) Dodecanoyl-[acyl-carrier protein] + Malonyl-[acyl-carrier protein] => 3-Oxotetradecanoyl-[acp]. Dodecanoyl-[acyl-carrier protein] + Malonyl-[acyl-carrier protein] <=> 3-Oxotetradecanoyl-[acp] + CO2 + Acyl-carrier protein (R04726, EC 2.3.1.179, 2.3.1.41). Catalysed by 3-oxoacyl-[acyl-carrier-protein] synthase I: ABTJ_02950, ABTJ_03254; 3-oxoacyl-[acyl-carrier-protein] synthase II: ABTJ_03251.
(22) 3-Oxotetradecanoyl-[acp] <=> (3R)-3-Hydroxytetradecanoyl-[acyl-carrier protein]. (3R)-3-Hydroxytetradecanoyl-[acyl-carrier protein] + NADP+ <=> 3-Oxotetradecanoyl-[acp] + NADPH + H+ (R04566, EC 1.1.1.100). Catalysed by 3-oxoacyl-[acyl-carrier protein] reductase: ABTJ_01488, ABTJ_01738, ABTJ_02262, ABTJ_02995, ABTJ_03252.
(23) (3R)-3-Hydroxytetradecanoyl-[acyl-carrier protein] <=> trans-Tetradec-2-enoyl-[acp]. (3R)-3-Hydroxytetradecanoyl-[acyl-carrier protein] <=> trans-Tetradec-2-enoyl-[acp] + H2O (R04568, EC 4.2.1.59). Catalysed by 3-hydroxyacyl-[acyl-carrier-protein] dehydratase: ABTJ_01621.
(24) trans-Tetradec-2-enoyl-[acp] <=> Tetradecanoyl-[acp]. Tetradecanoyl-[acp] + NAD+ <=> trans-Tetradec-2-enoyl-[acp] + NADH + H+ (R04966, EC 1.3.1.9). Catalysed by enoyl-[acyl-carrier protein] reductase I: ABTJ_03242. Alternatively: Tetradecanoyl-[acp] + NADP+ <=> trans-Tetradec-2-enoyl-[acp] + NADPH + H+ (R04967, EC 1.3.1.10). Catalysed by enoyl-[acyl-carrier protein] reductase I: ABTJ_03242.
(25) Tetradecanoyl-[acp] + Malonyl-[acyl-carrier protein] => 3-Oxohexadecanoyl-[acp]. Tetradecanoyl-[acp] + Malonyl-[acyl-carrier protein] <=> 3-Oxohexadecanoyl-[acp] + CO2 + Acyl-carrier protein (R04968, EC 2.3.1.179, 2.3.1.41). Catalysed by 3-oxoacyl-[acyl-carrier-protein] synthase I: ABTJ_02950, ABTJ_03254; 3-oxoacyl-[acyl-carrier-protein] synthase II: ABTJ_03251.
(26) 3-Oxohexadecanoyl-[acp] <=> (3R)-3-Hydroxypalmitoyl-[acyl-carrier protein]. (3R)-3-Hydroxypalmitoyl-[acyl-carrier protein] + NADP+ <=> 3-Oxohexadecanoyl-[acp] + NADPH + H+ (R04543, EC 1.1.1.100). Catalysed by 3-oxoacyl-[acyl-carrier protein] reductase: ABTJ_01488, ABTJ_01738, ABTJ_02262, ABTJ_02995, ABTJ_03252.
(27) (3R)-3-Hydroxypalmitoyl-[acyl-carrier protein] <=> trans-Hexadec-2-enoyl-[acp]. (3R)-3-Hydroxypalmitoyl-[acyl-carrier protein] <=> trans-Hexadec-2-enoyl-[acp] + H2O (R04544, EC 4.2.1.59). Catalysed by 3-hydroxyacyl-[acyl-carrier-protein] dehydratase: ABTJ_01621.
(28) trans-Hexadec-2-enoyl-[acp] <=> Hexadecanoyl-[acp]. Hexadecanoyl-[acp] + NAD+ <=> trans-Hexadec-2-enoyl-[acp] + NADH + H+ (R04969, EC 1.3.1.9). Catalysed by enoyl-[acyl-carrier protein] reductase I: ABTJ_03242. Alternatively: Hexadecanoyl-[acp] + NADP+ <=> trans-Hexadec-2-enoyl-[acp] + NADPH + H+ (R04970, EC 1.3.1.10). Catalysed by enoyl-[acyl-carrier protein] reductase I: ABTJ_03242.

## Fatty acid biosynthesis, initiation (module M00082, partly present)
(1) Acetyl-CoA <=> Malonyl-CoA. ATP + Acetyl-CoA + HCO3- <=> ADP + Orthophosphate + Malonyl-CoA (R00742, EC 6.4.1.2). Catalysed by acetyl-CoA carboxylase, biotin carboxylase subunit: ABTJ_01573; acetyl-CoA carboxylase carboxyl transferase subunit alpha: ABTJ_03173; acetyl-CoA carboxylase carboxyl transferase subunit beta: ABTJ_00589; acetyl-CoA carboxylase biotin carboxyl carrier protein: ABTJ_01574; acetyl-CoA/propionyl-CoA/long-chain acyl-CoA carboxylase, biotin carboxylase, biotin carboxyl carrier protein: ABTJ_02438.
(2) Malonyl-CoA => Malonyl-[acyl-carrier protein]. Malonyl-CoA + Acyl-carrier protein <=> CoA + Malonyl-[acyl-carrier protein] (R01626, EC 2.3.1.39). Catalysed by [acyl-carrier-protein] S-malonyltransferase: ABTJ_02996.
(3) From the substrate of step 1: Acetyl-CoA => Acetyl-[acyl-carrier protein]. Reaction R01624. No gene is listed for this step.
(4) Acetyl-[acyl-carrier protein] + Malonyl-[acyl-carrier protein] => Acetoacetyl-[acp]. Reaction R04355 (ABTJ_02950, ABTJ_03254, ABTJ_03251), as in step 1 of module M00083.

## Further reactions
  Hexadecanoic acid => Palmitoyl-CoA. ATP + Hexadecanoic acid + CoA <=> AMP + Palmitoyl-CoA + Diphosphate (R01280, EC 6.2.1.3). Catalysed by long-chain-fatty-acid---CoA ligase: ABTJ_03608.
  Acyl-[acyl-carrier protein] + Malonyl-[acyl-carrier protein] => 3-Oxoacyl-[acyl-carrier protein]. Acyl-[acyl-carrier protein] + Malonyl-[acyl-carrier protein] <=> 3-Oxoacyl-[acyl-carrier protein] + CO2 + Acyl-carrier protein (R02768, EC 2.3.1.179, 2.3.1.41). Catalysed by 3-oxoacyl-[acyl-carrier-protein] synthase I: ABTJ_02950, ABTJ_03254; 3-oxoacyl-[acyl-carrier-protein] synthase II: ABTJ_03251.
  3-Oxoacyl-[acyl-carrier protein] <=> (3R)-3-Hydroxyacyl-[acyl-carrier protein]. (3R)-3-Hydroxyacyl-[acyl-carrier protein] + NADP+ <=> 3-Oxoacyl-[acyl-carrier protein] + NADPH + H+ (R02767, EC 1.1.1.100). Catalysed by 3-oxoacyl-[acyl-carrier protein] reductase: ABTJ_01488, ABTJ_01738, ABTJ_02262, ABTJ_02995, ABTJ_03252.
  (3R)-3-Hydroxyacyl-[acyl-carrier protein] <=> trans-2,3-Dehydroacyl-[acyl-carrier protein]. (3R)-3-Hydroxyacyl-[acyl-carrier protein] <=> trans-2,3-Dehydroacyl-[acyl-carrier protein] + H2O (R10208, EC 4.2.1.59). Catalysed by 3-hydroxyacyl-[acyl-carrier-protein] dehydratase: ABTJ_01621.
  trans-2,3-Dehydroacyl-[acyl-carrier protein] <=> Acyl-[acyl-carrier protein]. Acyl-[acyl-carrier protein] + NAD+ <=> trans-2,3-Dehydroacyl-[acyl-carrier protein] + NADH + H+ (R01403, EC 1.3.1.9). Catalysed by enoyl-[acyl-carrier protein] reductase I: ABTJ_03242.
  trans-2,3-Dehydroacyl-[acyl-carrier protein] <=> Acyl-[acyl-carrier protein]. Acyl-[acyl-carrier protein] + NADP+ <=> trans-2,3-Dehydroacyl-[acyl-carrier protein] + NADPH + H+ (R01404, EC 1.3.1.10). Catalysed by enoyl-[acyl-carrier protein] reductase I: ABTJ_03242.
  Hexadecanoyl-[acp] + Malonyl-[acyl-carrier protein] => 3-Oxostearoyl-[acp]. Hexadecanoyl-[acp] + Malonyl-[acyl-carrier protein] <=> 3-Oxostearoyl-[acp] + Acyl-carrier protein + CO2 (R07762, EC 2.3.1.179, 2.3.1.41). Catalysed by 3-oxoacyl-[acyl-carrier-protein] synthase I: ABTJ_02950, ABTJ_03254; 3-oxoacyl-[acyl-carrier-protein] synthase II: ABTJ_03251.
  3-Oxostearoyl-[acp] <=> (3R)-3-Hydroxyoctadecanoyl-[acyl-carrier protein]. 3-Oxostearoyl-[acp] + NADPH + H+ <=> (3R)-3-Hydroxyoctadecanoyl-[acyl-carrier protein] + NADP+ (R07763, EC 1.1.1.100). Catalysed by 3-oxoacyl-[acyl-carrier protein] reductase: ABTJ_01488, ABTJ_01738, ABTJ_02262, ABTJ_02995, ABTJ_03252.
  (3R)-3-Hydroxyoctadecanoyl-[acyl-carrier protein] <=> (2E)-Octadecenoyl-[acp]. (3R)-3-Hydroxyoctadecanoyl-[acyl-carrier protein] <=> (2E)-Octadecenoyl-[acp] + H2O (R07764, EC 2.3.1.-, 4.2.1.-). Catalysed by 3-hydroxyacyl-[acyl-carrier-protein] dehydratase: ABTJ_01621.
  (2E)-Octadecenoyl-[acp] <=> Octadecanoyl-[acyl-carrier protein]. (2E)-Octadecenoyl-[acp] + NADH + H+ <=> Octadecanoyl-[acyl-carrier protein] + NAD+ (R07765, EC 1.3.1.9). Catalysed by enoyl-[acyl-carrier protein] reductase I: ABTJ_03242.
  Long-chain fatty acid => Long-chain acyl-CoA. ATP + Long-chain fatty acid + CoA <=> AMP + Diphosphate + Long-chain acyl-CoA (R00390, EC 6.2.1.3). Catalysed by long-chain-fatty-acid---CoA ligase: ABTJ_03608.

## Other genes on the map
  ABTJ_02994: acyl carrier protein [K02078]
  ABTJ_03265: acyl carrier protein [K02078]
  ABTJ_03266: acyl carrier protein [K02078]

## Modules complete in this genome
  beta-Oxidation, acyl-CoA synthesis (M00086)
  Fatty acid biosynthesis, elongation (M00083)
